Pathway: Nicotinate and nicotinamide metabolism - Mycosarcoma maydis
KEGG pathway uma00760
Organism: Mycosarcoma maydis (Eukaryotes > Fungi > Basidiomycetes > Ustilaginomycetes)
The steps and any description are KEGG's general ones. This genome's genes are matched to them by orthology.
Only part of this genome's gene assignments is listed here.
Class: Metabolism > Metabolism of cofactors and vitamins

NAD biosynthesis, aspartate => quinolinate => NAD (module M00115, partly present)
1) L-Aspartate => Iminoaspartate. Reaction R00481 or R07410 or R07407.
2) Iminoaspartate => Quinolinate. Reaction R04292.
3) Quinolinate => Nicotinate D-ribonucleotide. Nicotinate D-ribonucleotide + Diphosphate + CO2 <=> Quinolinate + 5-Phospho-alpha-D-ribose 1-diphosphate (R03348, EC 2.4.2.19). Catalysed by nicotinate-nucleotide pyrophosphorylase (carboxylating): UMAG_04262.
4) Nicotinate D-ribonucleotide <=> Deamino-NAD+. ATP + Nicotinate D-ribonucleotide <=> Diphosphate + Deamino-NAD+ (R03005, EC 2.7.7.1, 2.7.7.18). Catalysed by nicotinamide mononucleotide adenylyltransferase: UMAG_12074; nicotinamide-nucleotide adenylyltransferase: UMAG_11310.
5) Deamino-NAD+ => NAD+. ATP + Deamino-NAD+ + L-Glutamine + H2O <=> AMP + Diphosphate + NAD+ + L-Glutamate (R00257, EC 6.3.5.1). Catalysed by NAD+ synthase (glutamine-hydrolysing): UMAG_03555.

Further reactions
* Succinate semialdehyde => Succinate. Succinate semialdehyde + NAD+ + H2O <=> Succinate + NADH + H+ (R00713, EC 1.2.1.16). Catalysed by succinate-semialdehyde dehydrogenase / glutarate-semialdehyde dehydrogenase: UMAG_05610, UMAG_10846.
* Succinate semialdehyde => Succinate. Succinate semialdehyde + NADP+ + H2O <=> Succinate + NADPH + H+ (R00714, EC 1.2.1.16, 1.2.1.79). Catalysed by succinate-semialdehyde dehydrogenase / glutarate-semialdehyde dehydrogenase: UMAG_05610, UMAG_10846.
* Nicotinate D-ribonucleotide <=> Nicotinate. Nicotinate D-ribonucleotide + Diphosphate + ADP + Orthophosphate <=> Nicotinate + 5-Phospho-alpha-D-ribose 1-diphosphate + ATP + H2O + H+ (R01724, EC 6.3.4.21). Catalysed by nicotinate phosphoribosyltransferase: UMAG_10532.
* Nicotinate D-ribonucleotide => Nicotinate D-ribonucleoside. Nicotinate D-ribonucleotide + H2O <=> Nicotinate D-ribonucleoside + Orthophosphate (R03346, EC 3.1.3.5). Catalysed by 5'-nucleotidase: UMAG_11668; 5'/3'-nucleotidase: UMAG_05995.
* Nicotinate D-ribonucleoside <=> Nicotinate. Nicotinate D-ribonucleoside + Orthophosphate <=> Nicotinate + alpha-D-Ribose 1-phosphate + H+ (R02295, EC 2.4.2.1). Catalysed by purine-nucleoside phosphorylase: UMAG_11207.
* Nicotinate D-ribonucleoside => Nicotinate D-ribonucleotide. Nicotinate D-ribonucleotide + ADP <=> Nicotinate D-ribonucleoside + ATP (R03347, EC 2.7.1.173). Catalysed by nicotinamide/nicotinate riboside kinase: UMAG_10999.
* Deamino-NAD+ => Nicotinate D-ribonucleotide. Deamino-NAD+ + H2O <=> AMP + Nicotinate D-ribonucleotide (R03004, EC 3.6.1.22). Catalysed by NAD+ diphosphatase: UMAG_06194.
* NAD+ => Nicotinamide D-ribonucleotide. NAD+ + H2O <=> AMP + Nicotinamide D-ribonucleotide (R00103, EC 3.6.1.22). Catalysed by NAD+ diphosphatase: UMAG_06194.
* Nicotinamide D-ribonucleotide <=> NAD+. ATP + Nicotinamide D-ribonucleotide <=> Diphosphate + NAD+ (R00137, EC 2.7.7.1, 2.7.7.18). Catalysed by nicotinamide mononucleotide adenylyltransferase: UMAG_12074; nicotinamide-nucleotide adenylyltransferase: UMAG_11310.
* NAD+ => NADP+. ATP + NAD+ <=> ADP + NADP+ (R00104, EC 2.7.1.23). Catalysed by NAD+ kinase: UMAG_00549.
* NAD+ => Nicotinamide. NAD+ + Histone N6-acetyl-L-lysine + H2O <=> Nicotinamide + Histone-L-lysine + O-Acetyl-ADP-ribose + H+ (R10633, EC 2.3.1.286). Catalysed by NAD-dependent protein deacetylase SIR2: UMAG_00963, UMAG_05892; NAD-dependent protein deacetylase/lipoamidase sirtuin 4: UMAG_05239; NAD-dependent protein deacetylase sirtuin 5: UMAG_12006.
* NAD+ => Nicotinamide. NAD+ + Protein N6-acetyl-L-lysine + H2O <=> Nicotinamide + Protein lysine + O-Acetyl-ADP-ribose + H+ (R10634, EC 2.3.1.286). Catalysed by NAD-dependent protein deacetylase SIR2: UMAG_00963, UMAG_05892; NAD-dependent protein deacetylase/lipoamidase sirtuin 4: UMAG_05239; NAD-dependent protein deacetylase sirtuin 5: UMAG_12006.
* Nicotinamide D-ribonucleotide => Nicotinamide-beta-riboside. Nicotinamide D-ribonucleotide + H2O <=> Nicotinamide-beta-riboside + Orthophosphate (R02323, EC 3.1.3.5). Catalysed by 5'-nucleotidase: UMAG_11668; 5'/3'-nucleotidase: UMAG_05995.
* Nicotinamide-beta-riboside <=> Nicotinamide. Nicotinamide-beta-riboside + Orthophosphate <=> Nicotinamide + alpha-D-Ribose 1-phosphate (R02294, EC 2.4.2.1). Catalysed by purine-nucleoside phosphorylase: UMAG_11207.
* Nicotinamide-beta-riboside => Nicotinamide D-ribonucleotide. ATP + Nicotinamide-beta-riboside <=> ADP + Nicotinamide D-ribonucleotide (R02324, EC 2.7.1.22). Catalysed by nicotinamide/nicotinate riboside kinase: UMAG_10999.
